EMBL GEMs Methylobacter tundripaludum SV96: Alternate Carbon Metabolism
Organism: Methylobacter tundripaludum SV96
57 reactions and 46 genes.
The model file names no subsystems; reactions are grouped by the subsystem or pathway that their identifiers have in BiGG, VMH, KEGG or MetaCyc, so a group may be only a fragment of its pathway.

reaction | equation | compartment | EC | gene rule | PMID
A5PISO: Arabinose-5-phosphate isomerase | D-Ribulose 5-phosphate ⇌ D-Arabinose 5-phosphate | cytosol | 5.3.1.13 | WP_006891863.1 | -
ACM6PH: N-acetylmuramate 6-phosphate hydrolase | N-acetylmuramate 6-phosphate + H2O → N-Acetyl-D-glucosamine 6-phosphate + D-Lactate | cytosol | 4.2.1.126 | - | -
ACNML: N-Acetylneuraminate lyase | N-Acetylneuraminate → N-Acetyl-D-mannosamine + Pyruvate | cytosol | 4.1.3.3 | - | -
MCITL2: Methylisocitrate lyase | Methylisocitrate ⇌ Pyruvate + Succinate | cytosol | 4.1.3.30 | - | -
ALDD2x: Aldehyde dehydrogenase (acetaldehyde, NAD) | Acetaldehyde + H2O + NAD+ → Acetate + 2 H+ + NADH | cytosol | 1.2.1.5 | WP_006889286.1 | -
ALDD2y: Aldehyde dehydrogenase (acetaldehyde, NADP) | Acetaldehyde + H2O + NADP+ → Acetate + 2 H+ + NADPH | cytosol | 1.2.1.5 | WP_006889286.1 | -
ALDD3y: Aldehyde dehydrogenase (propanal, NADP) | H2O + NADP+ + Propanal → 2 H+ + NADPH + Propionate (n-C3:0) | cytosol | - | WP_006889286.1 | -
ACCOAL: Acetate-CoA ligase (ADP-forming) | ATP + CoA + Propionate (n-C3:0) → ADP + Phosphate + Propanoyl-CoA | cytosol | 6.2.1.13 | WP_006892867.1 | -
MCITS: 2-methylcitrate synthase | H2O + Oxaloacetate + Propanoyl-CoA → 2-Methylcitrate + CoA + H+ | cytosol | 2.3.3.5 | - | -
MCITD: 2-methylcitrate dehydratase | 2-Methylcitrate → Cis-2-Methylaconitate + H2O | cytosol | 4.2.1.79 | - | -
MICITDr: 2-methylisocitrate dehydratase | Cis-2-Methylaconitate + H2O ⇌ Methylisocitrate | cytosol | 4.2.1.99 | WP_006889499.1 or WP_006892299.1 or WP_085983738.1 | -
POR3b: Pyruvate synthase | 2-Oxobutanoate + CoA + Ferredoxin (oxidized form 4:2) ⇌ CO2 + H+ + Propanoyl-CoA + Ferredoxin (reduced form 4:2) | cytosol | - | - | -
VOR3b: 3-methyl-2-oxopentanoate dehydrogenase (ferredoxin) | (S)-3-Methyl-2-oxopentanoate + CoA + Ferredoxin (oxidized form 4:2) ⇌ CO2 + H+ + 2-Methylbutanoyl-CoA + Ferredoxin (reduced form 4:2) | cytosol | - | - | -
ARABDI: L-fucose isomerase | D Arabinose ⇌ D-Ribulose | cytosol | 5.3.1.3 | WP_006889953.1 | -
ARAI: L-arabinose isomerase | L-Arabinose ⇌ L-Ribulose | cytosol | 5.3.1.4 | - | -
RBK_L1: L-ribulokinase (L-ribulose) | ATP + L-Ribulose → ADP + H+ + L-Ribulose 5-phosphate | cytosol | 2.7.1.16 | - | -
RBP4E: L-ribulose-phosphate 4-epimerase | L-Ribulose 5-phosphate ⇌ D-Xylulose 5-phosphate | cytosol | 5.1.3.4 | WP_006890075.1 | -
CDGUNPD: 3,5-cyclic-nucleotide phosphodiesterase | H2O + Cyclic diguanosine monophosphate → H+ + 5-Phosphoguanylyl(3->5)guanosine | cytosol | - | WP_006889902.1 or WP_006889927.1 or WP_006890090.1 or WP_006891336.1 or WP_006891631.1 or WP_006892104.1 or WP_006892275.1 or WP_006892285.1 or WP_006892777.1 or WP_006893053.1 | -
GLTPD: Galactitol-1-phosphate dehydrogenase | Galactitol 1-phosphate + NAD+ ⇌ H+ + NADH + D-Tagatose 6-phosphate | cytosol | 1.1.1.251, 1.1.1. | - | -
PFK_2: Phosphofructokinase | ATP + D-Tagatose 6-phosphate → ADP + H+ + D-Tagatose 1,6-biphosphate | cytosol | 2.7.1.56 | WP_006893678.1 | -
TGBPA: Tagatose-bisphosphate aldolase | D-Tagatose 1,6-biphosphate ⇌ Dihydroxyacetone phosphate + Glyceraldehyde 3-phosphate | cytosol | 4.1.2.40 | - | -
ALKP: Alkaline phosphatase | Dihydroxyacetone phosphate + H2O → Dihydroxyacetone + Phosphate | cytosol | 3.1.3.2 | WP_006892221.1 | -
G3PD2: Glycerol-3-phosphate dehydrogenase (NADP) | Glycerol 3-phosphate + NADP+ ⇌ Dihydroxyacetone phosphate + H+ + NADPH | cytosol | 1.1.1.94 | WP_006891779.1 | -
GLYK: Glycerol kinase | ATP + Glycerol → ADP + Glycerol 3-phosphate + H+ | cytosol | 2.7.1.30 | WP_006893361.1 | -
HPYRI: Hydroxypyruvate isomerase | Hydroxypyruvate ⇌ 2-Hydroxy-3-oxopropanoate | cytosol | 5.3.1.22 | WP_006892860.1 | -
TRSARr: Tartronate semialdehyde reductase | 2-Hydroxy-3-oxopropanoate + H+ + NADH ⇌ (R)-Glycerate + NAD+ | cytosol | 1.1.1.60 | WP_006890919.1 or WP_006892859.1 | -
HPYRRx: Hydroxypyruvate reductase (NADH) | H+ + Hydroxypyruvate + NADH → (R)-Glycerate + NAD+ | cytosol | 1.1.1.81 | WP_006890573.1 or WP_006892739.1 | -
INOSR: Ketoinositol reductase | Myo-Inositol + NADP+ ⇌ H+ + NADPH + 2-Inosose | cytosol | - | WP_006892959.1 | -
LACZ: B-galactosidase | H2O + Lactose → D-Galactose + D-Glucose | cytosol | 3.2.1.23 | WP_006893668.1 | -
GALKr: Galactokinase | ATP + D-Galactose ⇌ ADP + Alpha-D-Galactose 1-phosphate + H+ | cytosol | 2.7.1.6 | - | -
LACZpp: B-galactosidase | H2O + Lactose → D-Galactose + D-Glucose | periplasm | 3.2.1.23 | WP_006893668.1 | -
MALDDH: Malate decarboxylating oxidoreductase (decarboxylating) | D-Malate + NAD+ → CO2 + NADH + Pyruvate | cytosol | 1.1.1.83 | - | -
PGLYCP: Phosphoglycolate phosphatase | 2-Phosphoglycolate + H2O → Glycolate + Phosphate | cytosol | 3.1.3.18 | WP_006892088.1 or WP_006893066.1 | -
GLYCTO3: Glycolate oxidase | Glycolate + Menaquinone 8 → Glyoxylate + Menaquinol 8 | cytosol | - | - | -
PGMT: Phosphoglucomutase | D-Glucose 1-phosphate ⇌ D-Glucose 6-phosphate | cytosol | 5.4.2.5 | WP_006893527.1 or WP_006893844.1 | -
PMANM: Phosphomannomutase | D-Mannose 1-phosphate ⇌ D-Mannose 6-phosphate | cytosol | 5.4.2.8 | WP_006891034.1 or WP_006893527.1 | -
MN6PP: Mannose 6-phosphate phosphatase | H2O + D-Mannose 6-phosphate → D-Mannose + Phosphate | cytosol | - | WP_006890529.1 | -
HEX4: Hexokinase (D-mannose:ATP) | ATP + D-Mannose → ADP + H+ + D-Mannose 6-phosphate | cytosol | 2.7.1.7 | - | -
PPM: Phosphopentomutase | Alpha-D-Ribose 1-phosphate ⇌ Alpha-D-Ribose 5-phosphate | cytosol | 5.4.2, 5.4.2.2, 5.4.2.7 | WP_006890701.1 | -
RBK: Ribokinase | ATP + D-Ribose → ADP + H+ + Alpha-D-Ribose 5-phosphate | cytosol | 2.7.1.15 | - | -
SUCR: Sucrose hydrolyzing enzyme | H2O + Sucrose → D-Fructose + D-Glucose | cytosol | 3.2.1.48 | - | -
HEX7: Hexokinase (D-fructose:ATP) | ATP + D-Fructose → ADP + D-Fructose 6-phosphate + H+ | cytosol | 2.7.1.4 | WP_006891173.1 | -
TRE6PH: Trehalose-6-phosphate hydrolase | H2O + Alpha,alpha'-Trehalose 6-phosphate → D-Glucose 6-phosphate + D-Glucose | cytosol | 3.2.1.93 | WP_006889762.1 | -
UDPG4E: UDPglucose 4-epimerase | UDPglucose ⇌ UDPgalactose | cytosol | 5.1.3.2 | WP_006890458.1 or WP_006890977.1 or WP_006890981.1 or WP_006892673.1 | -
AMALT1: Amylomaltase (maltotriose) | Maltose + Maltotriose → D-Glucose + Maltotetraose | cytosol | 2.4.1.25 | WP_006889627.1 | -
AMALT2: Amylomaltase (maltotetraose) | Maltose + Maltotetraose → D-Glucose + Maltopentaose | cytosol | 2.4.1.25 | WP_006889627.1 | -
AMALT3: Amylomaltase (maltopentaose) | Maltose + Maltopentaose → D-Glucose + Maltohexaose | cytosol | 2.4.1.25 | WP_006889627.1 | -
AMALT4: Amylomaltase (maltohexaose) | Maltose + Maltohexaose → D-Glucose + Maltoheptaose | cytosol | 2.4.1.25 | WP_006889627.1 | -
MOTS4: Maltooligosyltrehalose synthase (maltoheptaose) | Maltoheptaose → Maltopentaosyltrehalose | cytosol | - | WP_006889758.1 | -
MOTH4: Maltooligosyltrehalose trehalohydrolase (maltopentaosyltrehalose) | H2O + Maltopentaosyltrehalose → Maltopentaose + Trehalose | cytosol | - | WP_006889759.1 | -
MOTS2: Maltooligosyltrehalose synthase (maltopentaose) | Maltopentaose → Maltotriosyltrehalose | cytosol | - | WP_006889758.1 | -
MOTH2: Maltooligosyltrehalose trehalohydrolase (maltotriosyltrehalose) | H2O + Maltotriosyltrehalose → Maltotriose + Trehalose | cytosol | - | WP_006889759.1 | -
MTI: Maltose trehalose isomerase | Trehalose ⇌ Maltose | cytosol | 5.4.99.16 | WP_006889761.1 | -
MOTS3: Maltooligosyltrehalose synthase (maltohexaose) | Maltohexaose → Maltotetraosyltrehalose | cytosol | - | WP_006889758.1 | -
MOTH3: Maltooligosyltrehalose trehalohydrolase (maltotetraosyltrehalose) | H2O + Maltotetraosyltrehalose → Maltotetraose + Trehalose | cytosol | - | WP_006889759.1 | -
MOTS1: Maltooligosyltrehalose synthase (maltotetraose) | Maltotetraose → Maltosyltrehalose | cytosol | - | WP_006889758.1 | -
MOTH1: Maltooligosyltrehalose trehalohydrolase (maltosyltrehalose) | H2O + Maltosyltrehalose → Maltose + Trehalose | cytosol | - | WP_006889759.1 | -

Genes: WP_006891863.1, WP_006892867.1, WP_006889286.1, WP_006892221.1, WP_006889627.1, WP_006889953.1, WP_006889902.1, WP_006889927.1, WP_006890090.1, WP_006891336.1, WP_006891631.1, WP_006892104.1, WP_006892275.1, WP_006892285.1, WP_006892777.1, WP_006893053.1, WP_006891779.1, WP_006893361.1, WP_006891173.1, WP_006892860.1, WP_006890573.1, WP_006892739.1, WP_006892959.1, WP_006893668.1, WP_006889499.1, WP_006892299.1, WP_085983738.1, WP_006890529.1, WP_006889759.1, WP_006889758.1, WP_006889761.1, WP_006893678.1, WP_006892088.1, WP_006893066.1, WP_006893527.1, WP_006893844.1, WP_006891034.1, WP_006890701.1, WP_006890075.1, WP_006889762.1, WP_006890919.1, WP_006892859.1, WP_006890458.1, WP_006890977.1, WP_006890981.1, WP_006892673.1